Organism: Candidatus Ochrobactrum gambitense, genome GCA_023650615.1 (Alphaproteobacteria); 2 of 5 orthologous groups of one pathway present.

- Apt, Adenine/guanine phosphoribosyltransferases (COG0503; EC 2.4.2.7): NBV76_01385 (URQ75469.1, 181 aa), NBV76_04155 (URQ75973.1, 165 aa)
  AMP + diphosphate = 5-phospho-alpha-D-ribose 1-diphosphate + adenine
- HptA, Hypoxanthine-guanine phosphoribosyltransferase (COG0634; EC 2.4.2.8): NBV76_10680 (URQ74977.1, 178 aa)
  IMP + diphosphate = hypoxanthine + 5-phospho-alpha-D-ribose 1-diphosphate
Not found in this genome: DeoD (COG0813), XapA (COG0005), Hpt1 (COG2236)

Pathway or system: Purine salvage.
